Naphthalene degradation in Brucella suis biovar 1 (strain 1330)
Subsystem of Path2Models BMID000000142422, a genome-scale metabolic model of Brucella suis biovar 1 (strain 1330). It holds 2 reactions and 2 genes.
The model assigns no subsystems; reactions are grouped by the KEGG pathway of their KEGG reaction, so a group may be only a fragment of its pathway. Arrows are two-way because the pipeline did not curate directions.

reaction | equation | compartment | EC | gene rule | PMID
MNXR16994_i: 1-hydroxymethylnaphthalene:NAD+ oxidoreductase | H(+) + NADH(2-) + 1-naphthaldehyde <=> (1-naphthyl)methanol + NAD(+) | intracellular | 1.1.1.1 | BS1330_I0203 or BS1330_I1057 | -
MNXR12173_i: (2-naphthyl)methanol:NAD+ oxidoreductase | H(+) + NADH(2-) + 2-naphthaldehyde <=> (2-naphthyl)methanol + NAD(+) | intracellular | 1.1.1.1, 1.1.1.90 | BS1330_I0203 or BS1330_I1057 | -

Genes: BS1330_I0203, BS1330_I1057